queuosine biosynthesis II (queuine salvage)

Organism: Bifidobacterium breve 689b
Source: Bifidobacterium_breve_689b_PGDB PathoLogic 1.0 (computationally predicted pathway/genome database)

Identifier: PWY-8105
Pathway class: Queuosine Biosynthesis and Salvage
Evidence: computational

Steps:
1. queuine + a guanine34 in tRNA => a queuosine34 in tRNA + guanine (EC 2.4.2.64; QUEUOSINE-TRNA-RIBOSYLTRANSFERASE-RXN)
   enzyme: Queuine tRNA-ribosyltransferase, encoded by tgt (KFKCNJGC_00079)

Genes (1): tgt
